Organism: Pseudomonas anguilliseptica. Proteins placed by automatic annotation (unreviewed entries).

Sub-pathway: glutaryl-CoA from L-lysine
Step 6 of 6: dihydrolipoyllysine-residue succinyltransferase (EC 2.3.1.61). Genes: SAMN05421553_3953 (A0A1H5FSI9)
  N(6)-[(R)-dihydrolipoyl]-L-lysyl-[protein] + succinyl-CoA = N(6)-[(R)-S(8)-succinyldihydrolipoyl]-L-lysyl-[protein] + CoA [RHEA:15213]

Pathway: L-lysine degradation via saccharopine pathway (amino-acid degradation) in Pseudomonas anguilliseptica.
